Pyrimidine metabolism in Bacteroides congonensis (metagenomic species pangenome msp_0061)
Subsystem of Gut microbiome atlas model msp_0061, a genome-scale metabolic model of Bacteroides congonensis (metagenomic species pangenome msp_0061). It holds 54 reactions.
The model file names no subsystems; reactions are grouped by the subsystem or pathway that their identifiers have in BiGG, VMH, KEGG or MetaCyc, so a group may be only a fragment of its pathway.

1. rxn00107, EC 2.7.4.6
   ATP + 2'-Deoxy-5-hydroxymethylcytidine-5'-diphosphate <-> ADP + 2'-Deoxy-5-hydroxymethylcytidine-5'-triphosphate  (cytosol)

2. ATP:nucleoside-diphosphate phosphatransferase (rxn00117), EC 2.7.4.6
   ATP + UDP <-> ADP + UTP  (cytosol)

3. UTP:cytidine 5'-phosphotransferase (rxn00368), EC 2.7.1.48
   UTP + Cytidine -> UDP + CMP  (cytosol)

4. UTP:ammonia ligase(ADP-forming) (rxn00410), EC 6.3.4.2
   ATP + NH3 + UTP <-> ADP + Phosphate + CTP + 2 H+  (cytosol)

5. CTP pyrophosphohydrolase (rxn00367), EC 3.6.1.8
   H2O + CTP -> PPi + CMP  (cytosol)

6. ATP:nucleoside-diphosphate phosphatransferase (rxn00409), EC 2.7.4.6
   ATP + CDP <-> ADP + CTP  (cytosol)

7. UTP:ammonia ligase(ADP-forming) (rxn00412), EC 6.3.4.2
   H2O + ATP + L-Glutamine + UTP -> ADP + Phosphate + L-Glutamate + CTP + 2 H+  (cytosol)

8. Uridine triphosphate pyrophosphohydrolase (rxn00463), EC 3.6.1.8, 3.6.1.19
   H2O + UTP -> PPi + UMP  (cytosol)

9. ATP:nucleoside-phosphate phosphotransferase (rxn00119), EC 2.7.4.4, 2.7.4.14, 2.7.4.22, 2.7.4.-
   ATP + UMP <-> ADP + UDP  (cytosol)

10. Uridine 5'-monophosphate phosphohydrolase (rxn00708), EC 3.1.3.5, 3.1.3.5
   H2O + UMP -> Phosphate + H+ + Uridine  (cytosol)

11. ATP:uridine 5'-phosphotransferase (rxn00709), EC 2.7.1.48
   ATP + Uridine -> ADP + UMP  (cytosol)

12. Orotidine-5'-phosphate carboxy-lyase (rxn00710), EC 4.1.1.23
   H+ + Orotidylic acid <-> CO2 + UMP  (cytosol)

13. UTP:uridine 5'-phosphotransferase (rxn00712), EC 2.7.1.48
   UTP + Uridine -> UDP + UMP  (cytosol)

14. GTP:uridine 5'-phosphotransferase (rxn00713), EC 2.7.1.48
   GTP + Uridine -> GDP + UMP  (cytosol)

15. ITP:uridine 5'-phosphotransferase (rxn00715), EC 2.7.1.48
   ITP + Uridine -> IDP + UMP  (cytosol)

16. Uridine:orthophosphate ribosyltransferase (rxn01366), EC 2.4.2.2, 2.4.2.3
   Phosphate + H+ + Uridine <-> Uracil + Ribose 1-phosphate  (cytosol)

17. UMP:pyrophosphate phosphoribosyltransferase (rxn00711), EC 2.4.2.9
   Uracil + PRPP -> PPi + UMP  (cytosol)

18. deoxyuridine:orthophosphate 2-deoxy-D-ribosyltransferase (rxn01799), EC 2.4.2.1, 2.4.2.4, 2.4.2.23, 2.4.2.2
   Phosphate + H+ + Deoxyuridine <-> Uracil + deoxyribose-1-phosphate  (cytosol)

19. Thymidine:orthophosphate deoxyribosyltransferase (rxn01146), EC 2.4.2.4
   Phosphate + H+ + Thymidine <-> Thymine + deoxyribose-1-phosphate  (cytosol)

20. Cytidine:orthophosphate alpha-D-ribosyltransferase (rxn01648), EC 2.4.2.2
   Phosphate + H+ + Cytidine <-> Cytosine + Ribose 1-phosphate  (cytosol)

21. Cytidine-5'-monophosphate phosphoribo(deoxyribo)hydrolase (rxn00362), EC 3.2.2.10
   H2O + CMP <-> ribose-5-phosphate + Cytosine  (cytosol)

22. dGTP:uridine 5'-phosphotransferase (rxn01370), EC 2.7.1.48
   dGTP + Uridine -> UMP + dGDP  (cytosol)

23. dUTP:uridine 5'-phosphotransferase (rxn01679), EC 2.7.1.48
   Uridine + dUTP -> UMP + dUDP  (cytosol)

24. ATP:dTMP phosphotransferase (rxn01517), EC 2.7.4.4, 2.7.4.9
   ATP + dUMP <-> ADP + dUDP  (cytosol)

25. ATP:nucleoside-diphosphate phosphatransferase (rxn01678), EC 2.7.4.6
   ATP + dUDP <-> ADP + dUTP  (cytosol)

26. dUTP nucleotidohydrolase (rxn01519), EC 3.6.1.19, 3.6.1.23
   H2O + dUTP -> PPi + dUMP  (cytosol)

27. 5'-nucleotidase (dUMP) (rxn01521), EC 3.1.3.5, 3.1.3.5
   H2O + dUMP -> Phosphate + H+ + Deoxyuridine  (cytosol)

28. ATP:deoxyuridine 5'-phosphotransferase (rxn01518), EC 2.7.1.21
   ATP + Deoxyuridine -> ADP + dUMP  (cytosol)

29. dUTP:cytidine 5'-phosphotransferase (rxn01706), EC 2.7.1.48
   dUTP + Cytidine -> CMP + dUDP  (cytosol)

30. Ribonucleotide reductase: UTP (rxn05236), EC 1.17.4.2
   UTP + trdrd -> H2O + dUTP + trdox  (cytosol)

31. UDPglucose pyrophosphohydrolase (rxn00212), EC 3.6.1.8, 3.6.1.9, 3.6.1.45
   H2O + UDP-glucose -> Glucose-1-phosphate + UMP  (cytosol)

32. Cytidine-5'-monophosphate phosphohydrolase (rxn00363), EC 3.1.3.5, 3.1.3.5
   H2O + CMP -> Phosphate + H+ + Cytidine  (cytosol)

33. ATP:cytidine 5'-phosphotransferase (rxn00365), EC 2.7.1.48
   ATP + Cytidine -> ADP + CMP  (cytosol)

34. GTP:cytidine 5'-phosphotransferase (rxn00369), EC 2.7.1.48
   GTP + Cytidine -> GDP + CMP  (cytosol)

35. ITP:cytidine 5'-phosphotransferase (rxn00707), EC 2.7.1.48
   ITP + Cytidine -> CMP + IDP  (cytosol)

36. Cytidine aminohydrolase (rxn01368), EC 3.5.4.5
   H2O + H+ + Cytidine -> NH3 + Uridine  (cytosol)

37. dGTP:cytidine 5'-phosphotransferase (rxn01510), EC 2.7.1.48
   dGTP + Cytidine -> CMP + dGDP  (cytosol)

38. ATP:CMP phosphotransferase (rxn00364), EC 2.7.4.14
   ATP + CMP <-> ADP + CDP  (cytosol)

39. Carbon-dioxide:L-glutamine amido-ligase (ADP-forming, (rxn00414), EC 6.3.5.5
   H2O + 2 ATP + L-Glutamine + H2CO3 -> 2 ADP + Phosphate + L-Glutamate + H+ + Carbamoylphosphate  (cytosol)

40. Carbamoyl-phosphate:L-aspartate carbamoyltransferase (rxn01018), EC 2.1.3.2
   L-Aspartate + Carbamoylphosphate -> Phosphate + 2 H+ + N-Carbamoyl-L-aspartate  (cytosol)

41. (S)-Dihydroorotate amidohydrolase (rxn01465), EC 3.5.2.3
   H2O + S-Dihydroorotate <-> H+ + N-Carbamoyl-L-aspartate  (cytosol)

42. N-Carbamoyl-beta-alanine amidohydrolase (rxn00654), EC 3.5.1.6
   H2O + 2 H+ + 3-Ureidopropanoate -> CO2 + NH3 + beta-Alanine  (cytosol)

43. ATP:dTMP phosphotransferase (rxn01513), EC 2.7.4.12, 2.7.4.9
   ATP + dTMP <-> ADP + dTDP  (cytosol)

44. Deoxycytidine aminohydrolase (rxn01800), EC 3.5.4.14, 3.5.4.5
   H2O + H+ + Deoxycytidine -> NH3 + Deoxyuridine  (cytosol)

45. 2',3'-Cyclic UMP 3'-nucleotidohydrolase (rxn02522), EC 3.1.4.16
   H2O + 2',3'-Cyclic UMP -> 3'-UMP  (cytosol)

46. Uridine 3'-monophosphate phosphohydrolase (rxn01367), EC 3.1.3.6
   H2O + 3'-UMP -> Phosphate + H+ + Uridine  (cytosol)

47. 2',3'-Cyclic CMP 3'-nucleotidohydrolase (rxn02762), EC 3.1.4.16
   H2O + 2',3'-Cyclic CMP -> 3'-CMP  (cytosol)

48. Cytidine 3'-phosphate phosphohydrolase (rxn01704), EC 3.1.3.6
   H2O + 3'-CMP -> Phosphate + H+ + Cytidine  (cytosol)

49. 3-Ureidoisobutyrate amidohydrolase (rxn03188), EC 3.5.1.6
   H2O + 2 H+ + 3-Ureidoisobutyrate -> CO2 + NH3 + 3-Aminoisobutanoate  (cytosol)

50. TRDR (rxn05289), EC 1.6.4.5, 1.8.1.9
   NADP + trdrd -> NADPH + H+ + trdox  (cytosol)

51. 2'-Deoxyuridine 5'-diphosphate:oxidized-thioredoxin (rxn06075), EC 1.17.4.1
   UDP + trdrd -> H2O + dUDP + trdox  (cytosol)

52. (S)-Dihydroorotate:oxygen oxidoreductase (rxn01360), EC 1.3.3.1, 1.3.99.11
   O2 + S-Dihydroorotate -> H2O2 + Orotate  (cytosol)

53. (S)-Dihydroorotate:(acceptor) oxidoreductase (rxn01361), EC 1.3.1.14, 1.3.99.11, 1.3.3.2
   NADH + H+ + Orotate -> NAD + S-Dihydroorotate  (cytosol)

54. Orotidine-5'-phosphate:pyrophosphate phosphoribosyltransferase (rxn01362), EC 2.4.2.10
   PRPP + Orotate -> PPi + Orotidylic acid  (cytosol)